Biotin biosynthesis in Catellatospora coxensis

Class: Cofactor biosynthesis. Proteins placed by automatic annotation (unreviewed entries).

Sub-pathway: 7,8-diaminononanoate from 8-amino-7-oxononanoate (SAM route)
Step 1 of 1: adenosylmethionine--8-amino-7-oxononanoate transaminase (EC 2.6.1.62). Genes: bioA (Cco03nite_14090, A0A8J3KTC9)
  (8S)-8-amino-7-oxononanoate + S-adenosyl-L-methionine = S-adenosyl-4-methylsulfanyl-2-oxobutanoate + (7R,8S)-7,8-diammoniononanoate [RHEA:16861]

Sub-pathway: biotin from 7,8-diaminononanoate
Step 1 of 2: dethiobiotin synthase (EC 6.3.3.3). Genes: bioD (Cco03nite_30710, A0A8J3P945)
  (7R,8S)-7,8-diammoniononanoate + CO2 + ATP = (4R,5S)-dethiobiotin + ADP + phosphate + 3 H(+) [RHEA:15805]
Step 2 of 2: biotin synthase (EC 2.8.1.6). Genes: bioB (Cco03nite_30690, A0A8J3KZP5)
  (4R,5S)-dethiobiotin + (sulfur carrier)-SH + 2 reduced [2Fe-2S]-[ferredoxin] + 2 S-adenosyl-L-methionine = (sulfur carrier)-H + biotin + 2 5'-deoxyadenosine + 2 L-methionine + 2 oxidized [2Fe-2S]-[ferredoxin] [RHEA:22060]
